Pathway: Other types of O-glycan biosynthesis - Alternaria dauci
KEGG pathway adac00514
Organism: Alternaria dauci (Eukaryotes > Fungi > Ascomycetes > Dothideomycetes)
Derived from the reference map by orthology, which does not show that the pathway is active here.
Class: Metabolism > Glycan biosynthesis and metabolism

## Reactions
Dolichyl phosphate D-mannose + [Protein]-L-serine <=> Dolichyl phosphate + G13027 (R07620, EC 2.4.1.109). Catalysed by dolichyl-phosphate-mannose-protein mannosyltransferase: ACET3X_005440 (96085762), ACET3X_005753 (96086075), ACET3X_006744 (96087066).
GDP-D-mannose + G13027 <=> GDP + G10737 (R09300, EC 2.4.1.-). Catalysed by alpha 1,2-mannosyltransferase: ACET3X_002811 (96083133).
GDP-D-mannose + G10737 <=> GDP + G10842 (R09301, EC 2.4.1.-). Catalysed by alpha 1,2-mannosyltransferase: ACET3X_002811.
